Organism: Prunella fulvescens. Proteins placed by automatic annotation (unreviewed entries).

Other members. Genes: Gk_1 (PRUFUL_R05263, A0A7L3A0M0), Gk_0 (PRUFUL_R11042, A0A7L3A1K6)

Pathway: glycerol degradation via glycerol kinase pathway (polyol metabolism) in Prunella fulvescens.
